L-cysteine biosynthesis in Microbispora triticiradicis

Class: Amino-acid biosynthesis. Proteins placed by automatic annotation (unreviewed entries).

Sub-pathway: L-cysteine from L-homocysteine and L-serine
Step 1 of 2: cystathionine beta-synthase (EC 4.2.1.22). Genes: FED44_21110 (A0A5R8YWS1)
  L-homocysteine + L-serine = L,L-cystathionine + H2O [RHEA:10112]
